Organism: Leptotrichia wadei. Proteins placed by automatic annotation (unreviewed entries).

Member: tRNA uracil 4-sulfurtransferase (EC 2.8.1.4). Genes: thiI (HMPREF3180_00196, A0A134AQN1)
  [ThiI sulfur-carrier protein]-S-sulfanyl-L-cysteine + a uridine in tRNA + 2 reduced [2Fe-2S]-[ferredoxin] + ATP + H(+) = [ThiI sulfur-carrier protein]-L-cysteine + a 4-thiouridine in tRNA + 2 oxidized [2Fe-2S]-[ferredoxin] + AMP + diphosphate [RHEA:24176]
  [ThiS sulfur-carrier protein]-C-terminal Gly-Gly-AMP + S-sulfanyl-L-cysteinyl-[cysteine desulfurase] + AH2 = [ThiS sulfur-carrier protein]-C-terminal-Gly-aminoethanethioate + L-cysteinyl-[cysteine desulfurase] + A + AMP + 2 H(+) [RHEA:43340]

Pathway: thiamine diphosphate biosynthesis (cofactor biosynthesis) in Leptotrichia wadei.
